EMBL GEMs Flavobacterium daejeonense DSM 17708: Valine, leucine, and isoleucine metabolism
Organism: Flavobacterium daejeonense DSM 17708
17 reactions and 16 genes.
The model file names no subsystems; reactions are grouped by the subsystem or pathway that their identifiers have in BiGG, VMH, KEGG or MetaCyc, so a group may be only a fragment of its pathway.

reaction | equation | compartment | EC | gene rule | PMID
3HBCOAHL: 3-hydroxyisobutyryl-CoA hydrolase | H2O + (S)-3-Hydroxyisobutyryl-CoA → CoA + H+ + 3-Hydroxy-2-methylpropanoate | cytosol | 3.1.2.4 | - | -
ACLS: Acetolactate synthase | H+ + 2 Pyruvate → (S)-2-Acetolactate + CO2 | cytosol | 2.2.1.6 | WP_026713668.1 and WP_026713669.1 | -
KARA1: Ketol-acid reductoisomerase (2,3-dihydroxy-3-methylbutanoate) | (R)-2,3-Dihydroxy-3-methylbutanoate + NADP+ ⇌ (S)-2-Acetolactate + H+ + NADPH | cytosol | 1.1.1.86 | WP_026713667.1 | -
ACOADH2: Acyl CoA dehydrogenase  isobutyryl CoA | O2 + 2 Isobutyryl-CoA → 2 H2O + 2 2-Methylprop-2-enoyl-CoA | cytosol | 1.3.99.2 | WP_026713288.1 or WP_026714090.1 | -
DHAD1: Dihydroxy-acid dehydratase (2,3-dihydroxy-3-methylbutanoate) | (R)-2,3-Dihydroxy-3-methylbutanoate → 3-Methyl-2-oxobutanoate + H2O | cytosol | 4.2.1.9 | WP_026713670.1 or WP_026715174.1 | -
IPPS: 2-isopropylmalate synthase | 3-Methyl-2-oxobutanoate + Acetyl-CoA + H2O → 3-Carboxy-3-hydroxy-4-methylpentanoate + CoA + H+ | cytosol | 2.3.3.13 | WP_026712453.1 or WP_051590678.1 | -
IPPMIb: 2-isopropylmalate hydratase | 2-Isopropylmaleate + H2O ⇌ 3-Carboxy-3-hydroxy-4-methylpentanoate | cytosol | 4.2.1.33 | WP_026712451.1 or (WP_026712451.1 and WP_026712452.1) | -
VALTA: Valine transaminase | 2-Oxoglutarate + L-Valine ⇌ 3-Methyl-2-oxobutanoate + L-Glutamate | cytosol | 2.6.1.6 | WP_026714078.1 or WP_026714466.1 | -
ILETA: Isoleucine transaminase | 2-Oxoglutarate + L-Isoleucine ⇌ (S)-3-Methyl-2-oxopentanoate + L-Glutamate | cytosol | 2.6.1.42 | WP_026714078.1 or WP_026714466.1 | -
LEUTA: Leucine transaminase | 2-Oxoglutarate + L-Leucine ⇌ 4-Methyl-2-oxopentanoate + L-Glutamate | cytosol | 2.6.1.67 | WP_026714078.1 or WP_026714466.1 | -
IPMD: 3-isopropylmalate dehydrogenase | 3-Carboxy-2-hydroxy-4-methylpentanoate + NAD+ → 3-Carboxy-4-methyl-2-oxopentanoate + H+ + NADH | cytosol | 1.1.1.85 | WP_026712454.1 or WP_026713671.1 | -
OMCDC: 2-Oxo-4-methyl-3-carboxypentanoate decarboxylation | 3-Carboxy-4-methyl-2-oxopentanoate + H+ → 4-Methyl-2-oxopentanoate + CO2 | cytosol | 1.1.1.85 | WP_026713671.1 (can also be spontaneous) | -
IPPMIa: 3-isopropylmalate dehydratase | 3-Carboxy-2-hydroxy-4-methylpentanoate ⇌ 2-Isopropylmaleate + H2O | cytosol | 4.2.1.33 | WP_026712451.1 or (WP_026712451.1 and WP_026712452.1) | -
THRD_L: L-threonine deaminase | L-Threonine → 2-Oxobutanoate + Ammonium | cytosol | 4.3.1.19 | WP_026713253.1 | -
ACHBS: 2-aceto-2-hydroxybutanoate synthase | 2-Oxobutanoate + H+ + Pyruvate → (S)-2-Aceto-2-hydroxybutanoate + CO2 | cytosol | 2.2.1.6 | WP_026713668.1 and WP_026713669.1 | -
KARA2: Ketol-acid reductoisomerase (2-Acetolactate) | (S)-2-Aceto-2-hydroxybutanoate + H+ + NADPH ⇌ (R)-2,3-Dihydroxy-3-methylpentanoate + NADP+ | cytosol | 1.1.1.86 | WP_026713667.1 | -
DHAD2: Dihydroxy-acid dehydratase (2,3-dihydroxy-3-methylpentanoate) | (R)-2,3-Dihydroxy-3-methylpentanoate → (S)-3-Methyl-2-oxopentanoate + H2O | cytosol | 4.2.1.9 | WP_026713670.1 or WP_026715174.1 | -